A KEGG organism pathway
Organism: Burkholderia cenocepacia H111 (Prokaryotes > Bacteria > Betaproteobacteria > Burkholderia)
The steps and any description are KEGG's general ones. This genome's genes are matched to them by orthology.

## Reactions
  L-Methionine => S-Adenosyl-L-methionine. Orthophosphate + Diphosphate + S-Adenosyl-L-methionine <=> ATP + L-Methionine + H2O (R00177, EC 2.5.1.6). Catalysed by S-adenosylmethionine synthetase: metK (I35_3157).
  cis-beta-D-Glucosyl-2-hydroxycinnamate => cis-2-Hydroxycinnamate. cis-beta-D-Glucosyl-2-hydroxycinnamate + H2O <=> cis-2-Hydroxycinnamate + D-Glucose (R04998, EC 3.2.1.21). Catalysed by beta-glucosidase: I35_2480, I35_5177.
  3-Dehydroshikimate => 3,5-Dehydroshikimate. 3-Dehydroshikimate + NADP+ <=> 3,5-Dehydroshikimate + NADPH + H+ (R12885, EC 1.1.1.25). Catalysed by shikimate dehydrogenase: I35_7385, aroE (I35_0462).

Name of this pathway: Biosynthesis of various plant secondary metabolites - Burkholderia cenocepacia H111
KEGG pathway bceo00999
Class: Metabolism > Biosynthesis of other secondary metabolites
